EMBL GEMs Demequina salsinemoris NBRC 105323: genome-scale metabolic model of Demequina salsinemoris NBRC 105323
Built automatically with CarveMe from the RefSeq genome (Machado et al. 2018, PMID 30192979).

The model has 1402 reactions, 1024 metabolites and 651 genes. Metabolites by compartment: cytosol 701, periplasm 169, extracellular space 154.
The model file names no subsystems; reactions are grouped by the subsystem or pathway that their identifiers have in BiGG, VMH, KEGG or MetaCyc, so a group may be only a fragment of its pathway.

Subsystems (reactions, genes):
- Exchange and demand reactions: 154, 0
- Transport, Inner Membrane: 106, 51
- Cell Envelope Biosynthesis: 99, 33
- Cofactor and Prosthetic Group Biosynthesis: 96, 88
- Alternate Carbon Metabolism: 89, 66
- Nucleotide Salvage Pathway: 89, 51
- Transport, Outer Membrane Porin: 75, 2
- Transport: 64, 64
- Glycerophospholipid metabolism: 53, 8
- Membrane Lipid Metabolism: 36, 8
- Transport, extracellular: 28, 13
- Arginine and proline metabolism: 27, 27
- Inorganic Ion Transport and Metabolism: 27, 16
- Purine and Pyrimidine Biosynthesis: 23, 24
- Glycolysis / Gluconeogenesis: 22, 27
- Transport, Outer Membrane: 19, 2
- Tyrosine, Tryptophan, and Phenylalanine Metabolism: 19, 20
- Reactions with no subsystem: 17, 8
- Oxidative Phosphorylation: 17, 24
- Valine, leucine, and isoleucine metabolism: 15, 14
- Histidine metabolism: 15, 15
- Methionine Metabolism: 14, 11
- Murein Recycling: 13, 4
- Citric Acid Cycle: 13, 15
- Threonine and Lysine Metabolism: 13, 17
- Carbohydrates and related molecules: 11, 7
- Pentose phosphate pathway: 11, 8
- Cysteine Metabolism: 10, 14
- Murein Biosynthesis: 10, 4
- Folate Metabolism: 9, 7
- Glycine and Serine Metabolism: 9, 9
- PHAs Metabolism: 8, 1
- Pyruvate metabolism: 8, 10
- Alanine and Aspartate Metabolism: 7, 8
- Nitrogen metabolism: 6, 6
- Lysine metabolism: 6, 4
- Fatty Acid Metabolism: 6, 1
- Aromatic Compounds Degradation, B Ketoadipate pathway: 5, 3
- Amino acids and related molecules: 5, 3
- Butanoate metabolism: 5, 3
- Polyprenyl Metabolism: 5, 2
- Glutamate metabolism: 5, 5
- NAD Metabolism: 5, 3
- 4 hydroxyphenylacetate catabolism: 4, 2
- Lipids: 4, 1
- Amino Acid Metabolism: 4, 5
- Methylglyoxal Metabolism: 4, 7
- Aromatic Compound degradation: 4, 2
- Xylan Metabolism: 4, 2
- Lipopolysaccharide Biosynthesis / Recycling: 4, 0
- Nucleotide Metabolism: 3, 3
- TCA cycle: 3, 2
- Glycine, serine and threonine metabolism: 3, 2
- Starch and sucrose metabolism: 3, 5
- Phosphate and sulfur: 3, 1
- Galactose metabolism: 3, 0
- Glyoxylate and dicarboxylate metabolism: 3, 2
- Glyoxylate Metabolism: 3, 2
- Glycine, serine, alanine, and threonine metabolism: 3, 2
- Central Metabolism: 3, 5
- Anaplerotic Reactions: 3, 3
- Tyrosine metabolism: 2, 2
- Glycerolipid metabolism: 2, 4
- Redox Metabolism: 2, 7
- Purine metabolism: 2, 1
- Pyrimidine metabolism: 2, 2
- Riboflavin metabolism: 2, 3
- Glucan Metabolism: 2, 2
- Channel-type facilitator: 2, 2
- Vitamins and Cofactor Biosynthesis: 2, 2
- Sugar Metabolism: 2, 2
- Biomass and maintenance functions: 2, 3
- Sulfur metabolism: 2, 0
- Gluconeogenesis: 2, 2
- Fructose and mannose metabolism: 2, 1
- Cofactor Metabolism: 2, 2
- Pentose and glucuronate interconversions: 1, 1
- Aminosugars metabolism: 1, 1
- Carbohydrate Metabolism: 1, 0
- Propanoate metabolism: 1, 1
- IMP Biosynthesis: 1, 3
- Starch metabolism: 1, 1
- Urea cycle/amino group metabolism: 1, 1
- ATP-driven transport: 1, 0
- Cellulose Metabolism: 1, 1
- Other Amino Acid Metabolism: 1, 1
- UTP/CTP de novo Synthesis: 1, 1
- Fatty acid activation: 1, 2
- Membrane bioenergetics: 1, 0
- Putative Transporters: 1, 0
- One carbon pool by folate: 1, 1
- Glycogen Metabolism: 1, 1
- Glutathione metabolism: 1, 1
- Citrate cycle (TCA cycle): 1, 0
- Respiratory chain: 1, 1
- Laminarine Metabolism: 1, 2
- Inositol phosphate metabolism: 1, 1
- 1 2 Propanediol Catabolism: 1, 0
- Inositol Metabolism: 1, 1
- Energy Metabolism: 1, 0
- Other: 1, 0
- Respiration: 1, 1
- CoA Biosynthesis: 1, 1
- Alternate Carbon source: 1, 0
- Nucleotides: 1, 2
- Secondary transporters: 1, 1
- Oxidoreduction of electron transfer metabolites: 1, 1
- FUM transport: 1, 1
- SUC transport: 1, 0
- Lipopolysaccharide biosynthesis: 1, 1
- Cofactor and Prosthetic Group Metabolism: 1, 2
- Tryptophan metabolism: 1, 3
- UREA CYCLE: 1, 0

Biomass reaction Biomass reaction: 0.000215957 10-Formyltetrahydrofolate + 0.497466 L-Alanine + 0.000215957 S-Adenosyl-L-methionine + 0.286451 L-Arginine + 0.233442 L-Asparagine + 0.233442 L-Aspartate + 52.4155 ATP + 0.00504062 Calcium + 0.00504062 Chloride + 0.000557809 Coenzyme A + 9.68419e-05 Co2+ + 0.129292 CTP + 0.000686609 Cu2+ + 0.0886878 L-Cysteine + 0.0253397 DATP + 0.0261638 DCTP + 0.0261638 DGTP + 0.0253397 DTTP + 0.000215957 Flavin adenine dinucleotide oxidized + 0.00650293 Fe2+ + 0.00756142 Fe3+ + 0.254849 L-Glutamine + 0.254849 L-Glutamate + 0.59329 Glycine + 0.208303 GTP + 47.0666 H2O + 0.0917461 L-Histidine + 0.281354 L-Isoleucine + 0.189029 Potassium + 0.436303 L-Leucine + 0.332324 L-Lysine + 0.148832 L-Methionine + 0.00840103 Magnesium + 0.000215957 5,10-Methylenetetrahydrofolate + 0.000669178 Mn2+ + 9.68419e-05 Menaquinol 8 + 0.00177318 Nicotinamide adenine dinucleotide + 0.000432883 Nicotinamide adenine dinucleotide phosphate + 0.179414 L-Phenylalanine + 0.214074 L-Proline + 0.000215957 Pyridoxal 5'-phosphate + 0.000215957 Riboflavin + 0.208977 L-Serine + 0.004201 Sulfate + 0.000215957 5,6,7,8-Tetrahydrofolate + 0.000215957 Thiamine diphosphate + 0.245675 L-Threonine + 0.0550478 L-Tryptophan + 0.133541 L-Tyrosine + 0.0968419 Undecaprenyl-diphospho-N-acetylmuramoyl-(N-acetylglucosamine)-L-ala-D-glu-meso-2,6-diaminopimeloyl-D-ala-D-ala + 0.139553 UTP + 0.409798 L-Valine + 0.000330231 Zinc => 52.2462 ADP + 52.2462 H+ + 52.242 Phosphate + 0.749462 Diphosphate